L-phenylalanine biosynthesis in Hymenobacter glacialis

Class: Amino-acid biosynthesis. Proteins placed by automatic annotation (unreviewed entries).

Sub-pathway: phenylpyruvate from prephenate
Step 1 of 1: prephenate dehydratase (EC 4.2.1.51). Genes: BEN48_01910 (A0A1G1T404)
  prephenate + H(+) = 3-phenylpyruvate + CO2 + H2O [RHEA:21648]
